Nipal2
Organism: Mus musculus (translated from human by orthology)
Evidence: text mining, prediction, high-throughput screens or automatic expansion of pathway diagrams; not curated as such by hand
Identifier: A0A0R4J0G3

Text-mined or predicted regulation:
- Transcription factors without a cited paper, each regulates transcription of Nipal2: Cebpa, Ctcf, E2f1, E2f4, Egr1, Esr1, Fos, Gata3, Hnf4a, Sox2, Spi1, Tfap2c, Vdr [PAZAR, DoRothEA confidence D]; Cebpb, Cebpg, Foxo1, Hoxa9, Mbd3, Ncoa1, Ncoa2, Ncoa3 [ReMap, DoRothEA confidence D]; Foxa1 [JASPAR, PAZAR, DoRothEA confidence C]